Organism: Lonicera japonica
Source: MapMan bin assignment (PLAZA 5.0)

Genes assigned to this bin (2):
- Lj3A735T49
- Lj6A608T71

MapMan bin: Amino acid metabolism > biosynthesis > glutamate family > histidine > imidazoleglycerol-phosphate dehydratase
Identifier: 4.1.1.2.6
Parent bin: Amino acid metabolism > biosynthesis > glutamate family > histidine
